Organism: Vitis vinifera
Source: GrapeCyc enzyme list, placed on PMN pathways by enzyme name (computationally predicted pathway/genome database)

Steps:
1. ATP + L-methionine + H2O => S-adenosyl-L-methionine + phosphate + diphosphate (EC 2.5.1.6)
   enzyme: methionine adenosyltransferase, encoded by Vitvi07g02247, Vitvi03g01776, Vitvi08g04037, Vitvi08g04041, Vitvi08g04349, Vitvi14g02444, Vitvi19g01463, Vitvi14g04477, Vitvi05g00242, Vitvi05g04563, Vitvi06g01325
   follows step 4
2. S-adenosyl-L-methionine + a demethylated methyl acceptor => S-adenosyl-L-homocysteine + a methylated methyl acceptor + H+ (EC 2.1.1)
   no enzyme is linked to this step in the database
3. S-adenosyl-L-homocysteine + H2O => L-homocysteine + adenosine (EC 3.3.1.1)
   enzyme: adenosylhomocysteinase, encoded by Vitvi16g04403, Vitvi05g01094, Vitvi13g04643, Vitvi17g00983
4. 5-methyltetrahydropteroyl tri-L-glutamate + L-homocysteine => tetrahydropteroyl tri-L-glutamate + L-methionine (EC 2.1.1.14)
   enzyme: cobalamin-independent homocysteine transmethylase, encoded by Vitvi08g00135, Vitvi03g04036, Vitvi10g01381, Vitvi19g00752, Vitvi06g00995

Genes (20): Vitvi07g02247, Vitvi03g01776, Vitvi08g04037, Vitvi08g04041, Vitvi08g04349, Vitvi14g02444, Vitvi19g01463, Vitvi14g04477, Vitvi05g00242, Vitvi05g04563, Vitvi06g01325, Vitvi16g04403, Vitvi05g01094, Vitvi13g04643, Vitvi17g00983, Vitvi08g00135, Vitvi03g04036, Vitvi10g01381, Vitvi19g00752, Vitvi06g00995

This is the pathway S-adenosyl-L-methionine cycle II

Identifier: PWY-5041
Synonyms: activated methyl cycle; SAM cycle
Pathway class: S-adenosyl-L-methionine Biosynthesis
Evidence in the reference record: computational

Summary (from the reference record of this pathway):
About 20% of methionine is used as a building block of proteins, and the rest of the methionine pool is converted to S-adenosyl-L-methionine (SAM) which is a methyl donor used for many cellular transmethylation reactions. Utilization of the methyl group of SAM is coupled by recycling of the homocysteinyl moiety and regeneration of methionine via the S-adenosyl-L-methionine cycle II (SAM cycle), also known as the activated methyl cycle. Within the SAM cycle, upon donating the methyl group, SAM is converted to S-adenosyl-L-homocysteine (SAH). SAH is then hydrolyzed to homocysteine by SAH hydrolase. The SAH hydrolase reaction is reversible and the equilibrium favors the synthesis of SAH not the hydrolysis of SAH. Thus removal of the hydrolysis products, homocysteine and adenosine, is critical to continual the SAM cycle, which is achieved by metabolizing homocysteine to methione via methione synthase. SAM is then regenerated from methionine to finish the cycle. The pathway is believed to occur universally in many organisms and is located in the cytosol[PMID 15024005]. The SAM cycle was shown to operate in young tea leaves where caffeine biosynthesis also occurs. The methyl group donated by SAM and the adenosine released from SAH were both incorporated to caffeine [PMID 11418110]. The methyl group is used in the three N-methylation steps of caffeine biosynthesis, whereas adenosine is one of the sources of the purine ring of caffeine.
